A KEGG organism pathway
Organism: Apis mellifera (honey bee) (Eukaryotes > Animals > Insects > Hymenoptera)
The steps and any description are KEGG's general ones. This genome's genes are matched to them by orthology.

## Reaction sequence 1
1) Pyruvate + Thiamin diphosphate => 2-(alpha-Hydroxyethyl)thiamine diphosphate. Pyruvate + Thiamin diphosphate <=> 2-(alpha-Hydroxyethyl)thiamine diphosphate + CO2 (R00014, EC 1.2.4.1). Catalysed by pyruvate dehydrogenase E1 component subunit alpha: 551103, 100578735; pyruvate dehydrogenase E1 component subunit beta: 412522, Pdhb (408654).
2) 2-(alpha-Hydroxyethyl)thiamine diphosphate + Enzyme N6-(lipoyl)lysine <=> [Dihydrolipoyllysine-residue acetyltransferase] S-acetyldihydrolipoyllysine + Thiamin diphosphate (R03270, EC 1.2.4.1). Catalysed by pyruvate dehydrogenase E1 component subunit alpha: 551103, 100578735; pyruvate dehydrogenase E1 component subunit beta: 412522, Pdhb.
3) [Dihydrolipoyllysine-residue acetyltransferase] S-acetyldihydrolipoyllysine <=> Acetyl-CoA + Enzyme N6-(dihydrolipoyl)lysine. Acetyl-CoA + Enzyme N6-(dihydrolipoyl)lysine <=> CoA + [Dihydrolipoyllysine-residue acetyltransferase] S-acetyldihydrolipoyllysine (R02569, EC 2.3.1.12). Catalysed by pyruvate dehydrogenase E2 component (dihydrolipoyllysine-residue acetyltransferase): 551631, muc (100576646).
* Alternative to steps 1-3: Pyruvate => Acetyl-CoA. Pyruvate + CoA + NAD+ <=> Acetyl-CoA + CO2 + NADH + H+ (R00209, EC 1.2.1.104). Catalysed by pyruvate dehydrogenase E1 component subunit alpha: 551103, 100578735; pyruvate dehydrogenase E1 component subunit beta: 412522, Pdhb; dihydrolipoyl dehydrogenase: 551039, 102655391; pyruvate dehydrogenase E2 component (dihydrolipoyllysine-residue acetyltransferase): 551631, muc.
4) Enzyme N6-(dihydrolipoyl)lysine <=> Enzyme N6-(lipoyl)lysine. Enzyme N6-(dihydrolipoyl)lysine + NAD+ <=> Enzyme N6-(lipoyl)lysine + NADH + H+ (R07618, EC 1.8.1.4). Catalysed by dihydrolipoyl dehydrogenase: 551039, 102655391.

## Further reactions
* (S)-Malate <=> Pyruvate + CO2. (S)-Malate + NADP+ <=> Pyruvate + CO2 + NADPH + H+ (R00216, EC 1.1.1.40). Catalysed by malate dehydrogenase (oxaloacetate-decarboxylating)(NADP+): 409682, Men (411813).
* Oxaloacetate <=> (S)-Malate. (S)-Malate + NAD+ <=> Oxaloacetate + NADH + H+ (R00342, EC 1.1.1.37). Catalysed by malate dehydrogenase: Mdh1 (411014), 100576801; malate dehydrogenase: Mdh2 (408950), 726838, 725281.
* Phosphoenolpyruvate => Pyruvate. ATP + Pyruvate <=> ADP + Phosphoenolpyruvate (R00200, EC 2.7.1.40). Catalysed by pyruvate kinase: 552007, 413112.
* Acetyl phosphate => Acetate. Acetyl phosphate + H2O <=> Acetate + Orthophosphate (R00317, EC 3.6.1.7). Catalysed by acylphosphatase: 724904, 552639.
* Acetate <=> Acetyl adenylate. ATP + Acetate <=> Diphosphate + Acetyl adenylate (R00316, EC 6.2.1.1). Catalysed by acetyl-CoA synthetase: AcCoAS (409624).
* Acetyl adenylate <=> Acetyl-CoA. Acetyl adenylate + CoA <=> AMP + Acetyl-CoA (R00236, EC 6.2.1.1). Catalysed by acetyl-CoA synthetase: AcCoAS.
* Acetyl-CoA => Acetoacetyl-CoA. 2 Acetyl-CoA <=> CoA + Acetoacetyl-CoA (R00238, EC 2.3.1.9). Catalysed by acetyl-CoA C-acetyltransferase: Acat1 (726218), Acat2 (551395).
* Pyruvate => Oxaloacetate. ATP + Pyruvate + HCO3- <=> ADP + Orthophosphate + Oxaloacetate (R00344, EC 6.4.1.1). Catalysed by pyruvate carboxylase: PCB (412876).
* Acetyl-CoA => Malonyl-CoA. ATP + Acetyl-CoA + HCO3- <=> ADP + Orthophosphate + Malonyl-CoA (R00742, EC 6.4.1.2). Catalysed by acetyl-CoA carboxylase / biotin carboxylase 1: ACC (552286).
* Phosphoenolpyruvate => Pyruvate. Nucleoside triphosphate + Pyruvate <=> NDP + Phosphoenolpyruvate (R02320, EC 2.7.1.40). Catalysed by pyruvate kinase: 552007, 413112.
* Oxaloacetate <=> Phosphoenolpyruvate. GTP + Oxaloacetate <=> GDP + Phosphoenolpyruvate + CO2 (R00431, EC 4.1.1.32). Catalysed by phosphoenolpyruvate carboxykinase (GTP): 412843.
* Oxaloacetate <=> Phosphoenolpyruvate. ITP + Oxaloacetate <=> IDP + Phosphoenolpyruvate + CO2 (R00726, EC 4.1.1.32). Catalysed by phosphoenolpyruvate carboxykinase (GTP): 412843.
* (S)-Malate <=> Fumarate. (S)-Malate <=> Fumarate + H2O (R01082, EC 4.2.1.2). Catalysed by fumarate hydratase, class II: 724321.
* (S)-Lactate <=> Pyruvate. (S)-Lactate + NAD+ <=> Pyruvate + NADH + H+ (R00703, EC 1.1.1.27). Catalysed by L-lactate dehydrogenase: 411188, 725482, 411187, 411189.
* Ethanol <=> Acetaldehyde. Ethanol + NADP+ <=> Acetaldehyde + NADPH + H+ (R00746, EC 1.1.1.2). Catalysed by alcohol dehydrogenase (NADP+): 551927, 411202.
* Acetaldehyde <=> Acetate. Acetaldehyde + NAD+ + H2O <=> Acetate + NADH + H+ (R00710, EC 1.2.1.3). Catalysed by aldehyde dehydrogenase (NAD+): Aldh (550687), 408559; aldehyde dehydrogenase family 7 member A1: Aldh7A1 (411140).
* Ethanol <=> Acetaldehyde. Ethanol + NAD+ <=> Acetaldehyde + NADH + H+ (R00754, EC 1.1.1.1). Catalysed by S-(hydroxymethyl)glutathione dehydrogenase / alcohol dehydrogenase: Fdh (409773).
* (R)-S-Lactoylglutathione => (R)-Lactate. (R)-S-Lactoylglutathione + H2O <=> Glutathione + (R)-Lactate (R01736, EC 3.1.2.6). Catalysed by hydroxyacylglutathione hydrolase: 552568.
* (R)-Lactaldehyde <=> Methylglyoxal. (R)-Lactaldehyde + NAD+ <=> Methylglyoxal + NADH + H+ (R02527, EC 1.1.1.79). Catalysed by glyoxylate/hydroxypyruvate reductase: 410042.

Name of this pathway: Pyruvate metabolism - Apis mellifera (honey bee)
KEGG pathway ame00620
Class: Metabolism > Carbohydrate metabolism

## Modules complete in this genome
* Pyruvate oxidation, pyruvate => acetyl-CoA (M00307)
